D-ribose degradation in Ligilactobacillus equi DPC 6820

Class: Carbohydrate metabolism. Proteins placed by automatic annotation (unreviewed entries).

Sub-pathway: D-ribose 5-phosphate from beta-D-ribopyranose
Step 2 of 2: ribokinase (EC 2.7.1.15). Genes: rbsK (LEQ_0593c, V7HYA9)
  D-ribose + ATP = D-ribose 5-phosphate + ADP + H(+) [RHEA:13697]
